Pathway: Biosynthesis of vancomycin group antibiotics - Andreesenella acetica
KEGG pathway cace01055
Organism: Andreesenella acetica (Prokaryotes > Bacteria > Clostridia > Andreesenella)
Projected from a reference pathway through KEGG orthologs, so not all of it need apply to this organism.
Class: Metabolism > Metabolism of terpenoids and polyketides

## Reactions
* dTDP-glucose => dTDP-4-oxo-6-deoxy-D-glucose. dTDP-glucose <=> dTDP-4-oxo-6-deoxy-D-glucose + H2O (R06513, EC 4.2.1.46). Catalysed by dTDP-glucose 4,6-dehydratase: rfbB (CACET_c17750).
* (S)-4-Hydroxymandelate => 4-Hydroxyphenylglyoxylate. (S)-4-Hydroxymandelate + Oxygen <=> 4-Hydroxyphenylglyoxylate + Hydrogen peroxide (R06633, EC 1.1.3.46). Catalysed by 4-hydroxymandelate oxidase: lldD (CACET_c16820).
